serotonin and melatonin biosynthesis

Organism: Vitis vinifera
Source: GrapeCyc enzyme list, placed on PMN pathways by enzyme name (computationally predicted pathway/genome database)

Steps:
1. (6R)-L-erythro-5,6,7,8-tetrahydrobiopterin + L-tryptophan + dioxygen => 5-hydroxy-L-tryptophan + 4a-hydroxy-L-erythro-5,6,7,8-tetrahydrobiopterin (EC 1.14.16.4; TRYPTOPHAN-5-MONOOXYGENASE-RXN)
   no enzyme is linked to this step in the database
2. 5-hydroxy-L-tryptophan + H+ => serotonin + CO2 (EC 4.1.1.28; RXN3DJ-170)
   enzyme: 5-hydroxy-L-tryptophan decarboxylase, encoded by Vitvi12g04193, Vitvi12g04194, Vitvi04g04109, Vitvi04g01051, Vitvi04g01059
3. acetyl-CoA + serotonin => H+ + coenzyme A + N-acetyl-serotonin (EC 2.3.1.87; RXN3DJ-35528)
   no enzyme is linked to this step in the database
4. S-adenosyl-L-methionine + N-acetyl-serotonin => H+ + S-adenosyl-L-homocysteine + melatonin (EC 2.1.1.4; ACETYLSEROTONIN-O-METHYLTRANSFERASE-RXN)
   enzyme: hydroxyindole O-methyltransferase, encoded by Vitvi03g01424, Vitvi03g01425, Vitvi03g00194

Genes (8): Vitvi12g04193, Vitvi12g04194, Vitvi04g04109, Vitvi04g01051, Vitvi04g01059, Vitvi03g01424, Vitvi03g01425, Vitvi03g00194

Identifier: PWY-6030
Pathway class: Hormone, Neurotransmitter, and Signaling Molecule Biosynthesis
Evidence in the reference record: computational

Summary (from the reference record of this pathway):
Background Serotonin and melatonin are both derived from the amino acid L-tryptophan. Serotonin is a monoamine neurotransmitter found in the CNS and gut. In the CNS, it is causally involved in the regulation of mood, sleep, appetite, memory and learning [PMID 16615082]. Modulation of serotonin at synapses is the modus operandi of several classes of antidepressants. Serotonin in the periphery is expressed in the enterochromaffin cells of the gastrointestinal tract and regulates gut motility. Released from the enterochromaffin cells, it is taken up by platelets and plays a role in primary homeostasis and cell mediated immune responses [PMID 19630576]. Circulating serotonin derived from peripheral tissues is primarily metabolized in the liver to 5-hydroxyindole acetate, which is excreted in the urine, see serotonin degradation. Melatonin is a hormone regulating a number of different physiological functions including sleep induction, circadian rhythm, oxidative stress and immune response [PMID 9674691]. It is synthesized nocturnally in the pineal gland [PMID 20478436]. About this Pathway The biosynthesis of serotonin and melatonin utilize some common reactions starting from L-tryptophan. Tryptophan hydroxylase catalyzes the rate-limiting step of serotonin biosynthesis, the oxidation of L-tryptophan to 5-hydroxy-L-tryptophan [PMID 12379098]. The reaction, which occurs in the presence of molecular oxygen, requires tetrahydrobiopterin as a cofactor. Aromatic L-amino-acid decarboxylase is a pyridoxal 5-phosphate (PLP)-dependent enzyme that catalyzes the decarboxylation of 5-hydroxy-L-tryptophan to the indoleamine serotonin [PMID 1540578]. Serotonin N-acetyltransferase catalyzes the N-acetylation of serotonin to N-acetylserotonin, the rate-limiting step in melatonin synthesis. It is this enzyme which controls the circadian rhythm of melatonin production by the pineal gland. In all vertebrates, enzyme activity is highest at night time and activity decreases very rapidly upon exposure to light [PMID 9238858]. Rhythms in the mammalian pineal gland are set by afferent information derived from the endogenous clock in the hypothalamic suprachiasmatic nucleus (SCN). Acetylserotonin O-methyltransferase is the last enzyme of the melatonin biosynthesis pathway, catalyzing the transfer of a methyl group from S-adenosyl-L-methionine onto N-acetyl-serotonin, to produce melatonin. Melatonin levels are under strong genetic influence and have heterogeneous expression among individuals [PMID 21517957]. Abnormal melatonin synthesis has been reported as a risk factor for a variety of medical conditions, such as diabetes and psychiatric disorders [PMID 18516223].
